16S rRNA modification in Auritidibacter NML130574

Genome GCF_003185725.2 (Actinomycetota); 10 of 16 orthologous groups present.

- RsmA, 16S rRNA A1518 and A1519 N6-dimethyltransferase RsmA/KsgA/DIM1 (COG0030; EC 2.1.1.182): DCC27_RS02790 (WP_110111015.1, 272 aa), DCC27_RS06225 (WP_110110600.1, 301 aa)
- RsmB, 16S rRNA C967 or C1407 C5-methylase, RsmB/RsmF family (COG0144; EC 2.1.1.176): DCC27_RS03095 (WP_110110087.1, 516 aa)
- RsmC, 16S rRNA G1207 or 23S rRNA G1835 methylase RsmC/RlmG (COG2813; EC 2.1.1.172;EC 2.1.1.174): DCC27_RS03235 (WP_110110103.1, 380 aa), DCC27_RS05145 (WP_110099569.1, 207 aa)
- RsmD, 16S rRNA G966 N2-methylase RsmD (COG0742; EC 2.1.1.171): DCC27_RS02020 (WP_110100334.1, 201 aa)
- RsmE, 16S rRNA U1498 N3-methylase RsmE (COG1385; EC 2.1.1.193): DCC27_RS03895 (WP_110110182.1, 266 aa)
- RsmG, 16S rRNA G527 N7-methylase RsmG (COG0357; EC 2.1.1.170): DCC27_RS09530 (WP_110110664.1, 234 aa)
- RmsH, 16S rRNA C1402 N4-methylase RsmH (COG0275; EC 2.1.1.199): DCC27_RS04670 (WP_255410739.1, 340 aa)
- RsmI, 16S rRNA C1402 (ribose-2'-O) methylase RsmI (COG0313; EC 2.1.1.198): DCC27_RS06245 (WP_110110558.1, 293 aa)
- RimM, 16S rRNA maturation factor RimM (COG0806): DCC27_RS02155 (WP_110100352.1, 184 aa)
- YbeY, 16S rRNA maturation RNase YbeY (COG0319): DCC27_RS03885 (WP_110110181.1, 163 aa)
Not found in this genome: RsuA (COG1187), IMP4 (COG2136), Nop10 (COG2260), Tsr3 (COG2042), GAR1 (COG3277), RlmE (COG0293)
